Iron-sulfur cluster biosynthesis in Saprospira grandis str. Lewin

Class: Cofactor biosynthesis. Proteins placed by automatic annotation (unreviewed entries).

Member: cysteine desulfurase (EC 2.8.1.7). Genes: iscS (SGRA_1882, H6L1H2)
  (sulfur carrier)-H + L-cysteine = (sulfur carrier)-SH + L-alanine [RHEA:43892]
